RNA processing > pre-mRNA splicing > spliceosome assembly and disassembly > RNA helicase activities > RNA helicase (Prp2)
Eucalyptus grandis, MapMan bin assignment (PLAZA 5.0)

Identifier: 16.2.7.1.5
Parent bin: RNA processing > pre-mRNA splicing > spliceosome assembly and disassembly > RNA helicase activities

Genes assigned to this bin (1):
- Eucgr.K02505
